Thiamine metabolism - Candidatus Phytoplasma ziziphi
KEGG pathway pzi00730
Organism: Candidatus Phytoplasma ziziphi (Prokaryotes > Bacteria > Mycoplasmatota > Phytoplasma)
The steps and any description are KEGG's general ones. This genome's genes are matched to them by orthology.
Class: Metabolism > Metabolism of cofactors and vitamins

[Reactions]
* Thiamin monophosphate => Thiamine. Thiamin monophosphate + H2O <=> Thiamine + Orthophosphate (R02135, EC 3.1.3.100). Catalysed by ribosome biogenesis GTPase / thiamine phosphate phosphatase: rsgA (CWO85_02480).
* Thiamin diphosphate => Thiamin monophosphate. Thiamin diphosphate + H2O <=> Thiamin monophosphate + Orthophosphate (R00615, EC 3.6.1.-). Catalysed by ribosome biogenesis GTPase / thiamine phosphate phosphatase: rsgA.
* Thiamin diphosphate => Thiamin triphosphate. Thiamin diphosphate + ADP <=> Thiamin triphosphate + AMP (R11319, EC 2.7.4.3). Catalysed by adenylate kinase: CWO85_00595.
